EMBL GEMs Thermomicrobium roseum DSM 5159: Glycolysis / Gluconeogenesis
Organism: Thermomicrobium roseum DSM 5159
17 reactions and 20 genes.
The model file names no subsystems; reactions are grouped by the subsystem or pathway that their identifiers have in BiGG, VMH, KEGG or MetaCyc, so a group may be only a fragment of its pathway.

1. Enolase (ENO), EC 4.2.1.11
   D-Glycerate 2-phosphate ⇌ H2O + Phosphoenolpyruvate  (cytosol)
   Genes: WP_012642038.1

2. Pyruvate kinase (PYK), EC 2.7.1.40
   ADP + H+ + Phosphoenolpyruvate → ATP + Pyruvate  (cytosol)
   Genes: WP_012642981.1 or WP_081433450.1

3. L-lactate dehydrogenase (LDH_L), EC 1.1.1.27
   L-Lactate + NAD+ ⇌ H+ + NADH + Pyruvate  (cytosol)
   Genes: WP_012642495.1

4. Phosphoenolpyruvate synthase (PPS), EC 2.7.9.2
   ATP + H2O + Pyruvate → AMP + 2 H+ + Phosphoenolpyruvate + Phosphate  (cytosol)
   Genes: WP_012642554.1

5. Phosphoglycerate mutase (PGM), EC 5.4.2.12
   D-Glycerate 2-phosphate ⇌ 3-Phospho-D-glycerate  (cytosol)
   Genes: WP_012641902.1 or WP_012642039.1

6. Phosphoglycerate kinase (PGK), EC 2.7.2.3
   3-Phospho-D-glycerate + ATP ⇌ 3-Phospho-D-glyceroyl phosphate + ADP  (cytosol)
   Genes: WP_012642165.1

7. Glyceraldehyde-3-phosphate dehydrogenase (GAPD), EC 1.2.1.59
   Glyceraldehyde 3-phosphate + NAD+ + Phosphate ⇌ 3-Phospho-D-glyceroyl phosphate + H+ + NADH  (cytosol)
   Genes: WP_012642164.1

8. Triose-phosphate isomerase (TPI), EC 5.3.1.1
   Dihydroxyacetone phosphate ⇌ Glyceraldehyde 3-phosphate  (cytosol)
   Genes: WP_012642165.1 or WP_012642166.1

9. Fructose-bisphosphatase (FBP), EC 3.1.3.11
   D-Fructose 1,6-bisphosphate + H2O → D-Fructose 6-phosphate + Phosphate  (cytosol)
   Genes: WP_012641744.1

10. Phosphofructokinase (PFK), EC 2.7.1.11
   ATP + D-Fructose 6-phosphate → ADP + D-Fructose 1,6-bisphosphate + H+  (cytosol)
   Genes: WP_012642008.1 or WP_052294058.1

11. Glucose-6-phosphate phosphatase (G6PP), EC 3.1.3.9
   D-Glucose 6-phosphate + H2O → D-Glucose + Phosphate  (cytosol)
   Genes: WP_015922859.1

12. Hexokinase (D-glucose:ATP) (HEX1), EC 2.7.1.2
   ATP + D-Glucose → ADP + D-Glucose 6-phosphate + H+  (cytosol)
   Genes: WP_015922552.1 or WP_081433407.1

13. 1,4-alpha-glucan branching enzyme (glycogen -> bglycogen) (GLBRAN2), EC 2.4.1.18
   Glycogen → Branching glycogen  (cytosol)
   Genes: WP_015922875.1

14. Glycogen debranching enzyme (bglycogen -> glycogen) (GLDBRAN2), EC 2.4.1.18
   Branching glycogen → Glycogen  (cytosol)

15. Glycogen phosphorylase (GLCP)
   Glycogen + Phosphate → D-Glucose 1-phosphate  (cytosol)
   Genes: WP_015922875.1

16. Glucose-1-phosphate adenylyltransferase (GLGC), EC 2.7.7.27
   ATP + D-Glucose 1-phosphate + H+ → ADPglucose + Diphosphate  (cytosol)
   Genes: WP_015922210.1

17. Glycogen synthase (ADPGlc) (GLCS1), EC 2.4.1.21
   ADPglucose → ADP + Glycogen + H+  (cytosol)
   Genes: WP_015921908.1 or WP_015922209.1